FMN biosynthesis in Oceanicella actignis

Class: Cofactor biosynthesis. Proteins placed by automatic annotation (unreviewed entries).

Sub-pathway: FMN from riboflavin (ATP route)
Step 1 of 1: riboflavin kinase (EC 2.7.1.26); FAD synthase (EC 2.7.7.2). Genes: SAMN05216200_11197 (A0A1M7TY58)
  riboflavin + ATP = FMN + ADP + H(+) [RHEA:14357]
  FMN + ATP + H(+) = FAD + diphosphate [RHEA:17237]
